Siroheme biosynthesis in Schizosaccharomyces octosporus yFS286

Class: Porphyrin-containing compound metabolism. Proteins placed by automatic annotation (unreviewed entries).

Sub-pathway: sirohydrochlorin from precorrin-2
Step 1 of 1: precorrin-2 dehydrogenase (EC 1.3.1.76). Genes: SOCG_04550 (S9Q5H0)
  precorrin-2 + NAD(+) = sirohydrochlorin + NADH + 2 H(+) [RHEA:15613]
